Protein modification > phosphorylation > protein aspartate phosphatase superfamily > FCP phosphatase families > subcluster J phosphatase
Lupinus albus, MapMan bin assignment (PLAZA 5.0)

Identifier: 18.4.26.1.8
Parent bin: Protein modification > phosphorylation > protein aspartate phosphatase superfamily > FCP phosphatase families

Genes assigned to this bin (1):
- Lalb_Chr07g0185841
